Shigellosis - Enterobacter quasiroggenkampii
KEGG pathway equ05131
Organism: Enterobacter quasiroggenkampii (Prokaryotes > Bacteria > Enterobacteria > Enterobacter)
Projected from a reference pathway through KEGG orthologs, so not all of it need apply to this organism.
Class: Human Diseases > Infectious disease: bacterial

Genes:
* OM418_13755: flagellin [K02406]
* OM418_06530: type 1 fimbrial protein [K07345]
* OM418_06545: fimbrial protein [K07345]
* OM418_09025: fimbrial protein [K07345]
* OM418_09040: fimbrial protein [K07345]
* OM418_09065: fimbrial protein [K07345]
* OM418_09080: fimbrial protein [K07345]
* OM418_16965: type 1 fimbrial protein [K07345]
* fimA (OM418_18100): type 1 fimbrial major subunit FimA [K07345]
* OM418_18340: type 1 fimbrial protein [K07345]
* OM418_18355: fimbrial protein [K07345]
* OM418_19175: fimbrial protein BcfA [K07345]
* OM418_19195: fimbrial protein [K07345]
